Secondary metabolism > betaines > glycinebetaine biosynthesis > choline monooxygenase
Coffea canephora, MapMan bin assignment (PLAZA 5.0)

Identifier: 9.3.1.1
Parent bin: Secondary metabolism > betaines > glycinebetaine biosynthesis

Genes assigned to this bin (1):
- Cc01_g11810
